Organism: Aethionema arabicum
Source: PlantRegMap
Method: promoter motif matches that lie in conserved elements or pass the FunTFBS conservation filter

Targets with a functional binding site (FunTFBS) (58):
AA10G00206, AA121G00014, AA123G00162, AA15G00172, AA16G00095, AA19G00107, AA20G00018, AA21G00531, AA231G00006, AA23G00010, AA26G00807, AA27G00191, AA27G00192, AA29G00173, AA31G00550, AA31G00567, AA31G00654, AA31G00655, AA32G00432, AA32G00718, AA32G00803, AA32G01185, AA32G01186, AA36G00033, AA36G00034,
AA38G00073, AA39G00694, AA39G00781, AA40G00487, AA4G00144, AA53G00211, AA53G00310, AA53G01093, AA53G01094, AA53G01372, AA54G00105, AA54G00119, AA54G00265, AA57G00203, AA57G00254, AA5G00073, AA5G00224, AA5G00277, AA61G00281, AA61G00565, AA65G00079, AA6G00173, AA74G00019, AA894G00001, AA89G00012,
AA89G00013, AA8G00156, AA8G00328, AA8G00361, AA90G00023, AA96G00035, AA96G00118, AA9G00061

Targets with a motif in a conserved element (186):
AA102G00098, AA102G00207, AA102G00214, AA1075G00001, AA10G00039, AA10G00064, AA10G00256, AA10G00282, AA10G00313, AA1105G00001, AA1178G00001, AA127G00012, AA13G00035, AA15G00062, AA15G00069, AA16G00004, AA16G00028, AA179G00005, AA17G00100, AA17G00117, AA18G00095, AA19G00228, AA19G00304, AA1G00009, AA1G00103,
AA1G00170, AA218G00002, AA21G00276, AA21G00356, AA21G00446, AA231G00008, AA26G00263, AA26G00345, AA26G00401, AA26G00403, AA26G00459, AA26G00474, AA26G00601, AA26G00602, AA26G00689, AA27G00100, AA27G00101, AA27G00102, AA27G00103, AA29G00282, AA2G00016, AA2G00036, AA2G00155, AA306G00001, AA30G00060,
AA30G00105, AA30G00111, AA30G00267, AA30G00276, AA31G00145, AA31G00236, AA31G00320, AA31G00355, AA31G00469, AA31G00472, AA31G00561, AA31G00656, AA31G00673, AA31G00747, AA31G00789, AA31G00859, AA31G00879, AA31G00884, AA32G00082, AA32G00211, AA32G00443, AA32G00596, AA32G00883, AA32G00889, AA32G01033,
AA32G01074, AA32G01206, AA33G00030, AA33G00079, AA33G00141, AA33G00212, AA33G00338, AA35G00008, AA35G00037, AA37G00118, AA37G00178, AA39G00022, AA39G00053, AA39G00175, AA39G00220, AA39G00581, AA39G00605, AA39G00767, AA3G00001, AA3G00042, AA3G00283, AA3G00285, AA40G00454, AA40G00514, AA40G00648,
AA41G00010, AA43G00031, AA43G00032, AA43G00112, AA44G00239, AA44G00449, AA44G00624, AA46G00158, AA47G00044, AA4G00327, AA52G00058, AA53G00232, AA53G00233, AA53G00276, AA53G00315, AA53G00316, AA53G00327, AA53G00444, AA53G00448, AA53G00604, AA53G00896, AA53G01295, AA57G00241, AA57G00362, AA57G00477,
AA57G00495, AA5G00179, AA5G00185, AA5G00188, AA60G00013, AA60G00059, AA60G00202, AA60G00231, AA60G00232, AA60G00233, AA60G00234, AA60G00240, AA60G00241, AA60G00261, AA61G00061, AA61G00066, AA61G00067, AA61G00113, AA61G00194, AA61G00279, AA61G00280, AA61G00350, AA61G00431, AA61G00448, AA61G00582,
AA61G00583, AA61G00587, AA61G00647, AA62G00014, AA62G00041, AA62G00042, AA62G00043, AA62G00044, AA62G00045, AA62G00046, AA62G00047, AA65G00199, AA65G00200, AA65G00252, AA65G00329, AA65G00363, AA6G00273, AA748G00001, AA75G00024, AA77G00012, AA77G00014, AA78G00042, AA7G00049, AA87G00032, AA87G00084,
AA87G00127, AA87G00259, AA87G00344, AA8G00198, AA8G00199, AA91G00003, AA93G00014, AA93G00105, AA93G00113, AA96G00015, AA96G00030

Regulon: AA32G00114 targets
